One subsystem of Gut microbiome atlas model msp_0332, a genome-scale metabolic model of unclassified Lachnospiraceae (metagenomic species pangenome msp_0332): 18 reactions.
The model file names no subsystems; reactions are grouped by the subsystem or pathway that their identifiers have in BiGG, VMH, KEGG or MetaCyc, so a group may be only a fragment of its pathway.

1. UDPglucose 4-epimerase, EC 5.1.3.2
   UDP-glucose <=> UDP-galactose  (cytosol)

2. UDP-D-galactopyranose furanomutase, EC 5.4.99.9
   UDP-galactose <=> UDP-D-galacto-1,4-furanose  (cytosol)

3. UDPglucose:alpha-D-galactose-1-phosphate uridylyltransferase, EC 2.7.7.12
   UDP-glucose + D-Galactose 1-phosphate <=> UDP-galactose + Glucose-1-phosphate  (cytosol)

4. Galactosylglycerol galactohydrolase, EC 3.2.1.22
   H2O + Galactosylglycerol => Glycerol + Galactose  (cytosol)

5. ATP:D-galactose 1-phosphotransferase, EC 2.7.1.6
   ATP + Galactose => ADP + D-Galactose 1-phosphate  (cytosol)

6. 1-alpha-D-Galactosyl-myo-inositol galactohydrolase, EC 3.2.1.22
   H2O + Galactinol => Galactose + L-Inositol  (cytosol)

7. Epimelibiose galactohydrolase, EC 3.2.1.22
   H2O + Epimelibiose => Galactose + D-Mannose  (cytosol)

8. Melibiitol galactohydrolase, EC 3.2.1.22
   H2O + Melibiitol => Galactose + Sorbitol  (cytosol)

9. D-Galactose 6-phosphate ketol-isomerase, EC 5.3.1.26
   6-Phospho-D-galactose <=> D-Tagatose 6-phosphate  (cytosol)

10. ATP:D-tagatose-6-phosphate 1-phosphotransferase, EC 2.7.1.11, 2.7.1.144, 2.7.1.145, 2.7.1.56
   ATP + D-Tagatose 6-phosphate => ADP + D-Tagatose 1,6-biphosphate  (cytosol)

11. ITP:D-Tagatose 6-phosphate 1-phosphotransferase, EC 2.7.1.11
   ITP + D-Tagatose 6-phosphate <=> IDP + D-Tagatose 1,6-biphosphate  (cytosol)

12. CTP:D-Tagatose 6-phosphate 1-phosphotransferase, EC 2.7.1.11
   CTP + D-Tagatose 6-phosphate => CDP + D-Tagatose 1,6-biphosphate  (cytosol)

13. UTP:D-Tagatose 6-phosphate 1-phosphotransferase, EC 2.7.1.11
   UTP + D-Tagatose 6-phosphate => UDP + D-Tagatose 1,6-biphosphate  (cytosol)

14. a-galactosidase (stachyose), EC 3.2.1.22
   H2O + Stachyose => Galactose + Melitose  (cytosol)

15. Raffinose galactohydrolase, EC 3.2.1.22
   H2O + Melitose => Sucrose + Galactose  (cytosol)

16. alpha-D-Glucoside glucohydrolase, EC 3.2.1.20, 3.2.1.26, 3.2.1.48
   H2O + Sucrose => D-Glucose + D-Fructose  (cytosol)

17. rxn03838, EC 3.2.1.22
   H2O + Manninotriose => Galactose + Melibiose  (cytosol)

18. alpha-D-Glucoside glucohydrolase, EC 3.2.1.20, 3.2.1.22
   H2O + Melibiose => D-Glucose + Galactose  (cytosol)

Subsystem: Galactose metabolism